Pathway: Quorum sensing - Mycobacterium vicinigordonae
KEGG pathway mgor02024
Organism: Mycobacterium vicinigordonae (Prokaryotes > Bacteria > Actinomycetota > Mycobacterium)
Genes are placed on KEGG's reference pathway by orthology. The organism may not use every step.
Class: Cellular Processes > Cellular community - prokaryotes

Genes
- H0P51_13030: anthranilate synthase component I [K01657; EC 4.1.3.27]
- H0P51_16905: 3-deoxy-7-phosphoheptulonate synthase class II [K01626; EC 2.5.1.54]
- H0P51_22785: response regulator [K07667]
- H0P51_05550: glutamate decarboxylase [K01580; EC 4.1.1.15]
- H0P51_13655: ABC transporter substrate-binding protein [K01999]
- H0P51_21995: ABC transporter substrate-binding protein [K01999]
- H0P51_00445: long-chain fatty acid--CoA ligase [K01897; EC 6.2.1.3]
- H0P51_06590: long-chain fatty acid--CoA ligase [K01897; EC 6.2.1.3]
- H0P51_08255: long-chain fatty acid--CoA ligase [K01897; EC 6.2.1.3]
- H0P51_08570: acyl--CoA ligase [K01897; EC 6.2.1.3]
- H0P51_13625: long-chain fatty acid--CoA ligase [K01897; EC 6.2.1.3]
- H0P51_13945: long-chain fatty acid--CoA ligase [K01897; EC 6.2.1.3]
- H0P51_16950: long-chain fatty acid--CoA ligase [K01897; EC 6.2.1.3]
- H0P51_24620: acyl--CoA ligase [K01897; EC 6.2.1.3]
- H0P51_00835: Crp/Fnr family transcriptional regulator [K10914]
- crp (H0P51_26360): cAMP-activated global transcriptional regulator CRP [K10914]
- ribD (H0P51_12055): bifunctional diaminohydroxyphosphoribosylaminopyrimidine deaminase/5-amino-6-(5-phosphoribosylamino)uracil reductase RibD [K11752; EC 3.5.4.26, 1.1.1.193]
- H0P51_01235: DMT family transporter [K09936]
- H0P51_26310: ABC transporter substrate-binding protein [K15580]
- H0P51_26305: ABC transporter permease [K15581]
- H0P51_26300: ABC transporter permease [K15582]
- H0P51_26295: ABC transporter ATP-binding protein [K10823]
- H0P51_11605: hypothetical protein [K02035]
- yidC (H0P51_28180): membrane protein insertase YidC [K03217]
- secE (H0P51_04845): preprotein translocase subunit SecE [K03073]
- secG (H0P51_12180): preprotein translocase subunit SecG [K03075]
- secY (H0P51_05340): preprotein translocase subunit SecY [K03076]
- yajC (H0P51_11590): preprotein translocase subunit YajC [K03210]
- secA (H0P51_06475): preprotein translocase subunit SecA [K03070; EC 7.4.2.8]
- secA2 (H0P51_14675): accessory Sec system translocase SecA2 [K03070; EC 7.4.2.8]
- ftsY (H0P51_09940): signal recognition particle-docking protein FtsY [K03110]
- ffh (H0P51_09980): signal recognition particle protein [K03106; EC 3.6.5.4]
- H0P51_14295: phospholipase C [K01114; EC 3.1.4.3]
- H0P51_17530: hypothetical protein [K01114; EC 3.1.4.3]
- H0P51_18470: phospholipase C [K01114; EC 3.1.4.3]
